Pathway: Fatty acid degradation - Humidisolicoccus flavus
KEGG pathway hfa00071
Organism: Humidisolicoccus flavus (Prokaryotes > Bacteria > Actinomycetota > Humidisolicoccus)
Genes are placed on KEGG's reference pathway by orthology. The organism may not use every step.
Class: Metabolism > Lipid metabolism

## beta-Oxidation (module M00087, partly present)
Step 1: Palmitoyl-CoA => trans-Hexadec-2-enoyl-CoA. Palmitoyl-CoA + FAD <=> trans-Hexadec-2-enoyl-CoA + FADH2 (R01279, EC 1.3.3.6). Catalysed by acyl-CoA oxidase: U2H20_09360.
Step 2: trans-Hexadec-2-enoyl-CoA <=> (S)-3-Hydroxyhexadecanoyl-CoA. Reaction R04738. No gene is listed for this step.
Step 3: (S)-3-Hydroxyhexadecanoyl-CoA <=> 3-Oxopalmitoyl-CoA. Reaction R04737. No gene is listed for this step.
Step 4: 3-Oxopalmitoyl-CoA <=> Tetradecanoyl-CoA + Acetyl-CoA. Tetradecanoyl-CoA + Acetyl-CoA <=> CoA + 3-Oxopalmitoyl-CoA (R03991, EC 2.3.1.16). Catalysed by acetyl-CoA acyltransferase: U2H20_02230, U2H20_05760.
Step 5: Tetradecanoyl-CoA => trans-Tetradec-2-enoyl-CoA. Tetradecanoyl-CoA + FAD <=> trans-Tetradec-2-enoyl-CoA + FADH2 (R03990, EC 1.3.3.6). Catalysed by acyl-CoA oxidase: U2H20_09360.
Step 6: trans-Tetradec-2-enoyl-CoA <=> (S)-3-Hydroxytetradecanoyl-CoA. Reaction R04740. No gene is listed for this step.
Step 7: (S)-3-Hydroxytetradecanoyl-CoA <=> 3-Oxotetradecanoyl-CoA. Reaction R04739. No gene is listed for this step.
Step 8: 3-Oxotetradecanoyl-CoA <=> Lauroyl-CoA + Acetyl-CoA. Lauroyl-CoA + Acetyl-CoA <=> CoA + 3-Oxotetradecanoyl-CoA (R03858, EC 2.3.1.16). Catalysed by acetyl-CoA acyltransferase: U2H20_02230, U2H20_05760.
Step 9: Lauroyl-CoA => 2-trans-Dodecenoyl-CoA. Lauroyl-CoA + FAD <=> 2-trans-Dodecenoyl-CoA + FADH2 (R03857, EC 1.3.3.6). Catalysed by acyl-CoA oxidase: U2H20_09360.
Step 10: 2-trans-Dodecenoyl-CoA <=> (S)-3-Hydroxydodecanoyl-CoA. Reaction R04170. No gene is listed for this step.
Step 11: (S)-3-Hydroxydodecanoyl-CoA <=> 3-Oxododecanoyl-CoA. Reaction R04741. No gene is listed for this step.
Step 12: 3-Oxododecanoyl-CoA <=> Decanoyl-CoA + Acetyl-CoA. Decanoyl-CoA + Acetyl-CoA <=> CoA + 3-Oxododecanoyl-CoA (R04742, EC 2.3.1.16). Catalysed by acetyl-CoA acyltransferase: U2H20_02230, U2H20_05760.
Step 13: Decanoyl-CoA => trans-Dec-2-enoyl-CoA. Decanoyl-CoA + FAD <=> trans-Dec-2-enoyl-CoA + FADH2 (R04754, EC 1.3.3.6). Catalysed by acyl-CoA oxidase: U2H20_09360.
Step 14: trans-Dec-2-enoyl-CoA <=> (S)-Hydroxydecanoyl-CoA. Reaction R04744. No gene is listed for this step.
Step 15: (S)-Hydroxydecanoyl-CoA <=> 3-Oxodecanoyl-CoA. Reaction R04743. No gene is listed for this step.
Step 16: 3-Oxodecanoyl-CoA <=> Octanoyl-CoA + Acetyl-CoA. Octanoyl-CoA + Acetyl-CoA <=> CoA + 3-Oxodecanoyl-CoA (R03778, EC 2.3.1.16). Catalysed by acetyl-CoA acyltransferase: U2H20_02230, U2H20_05760.
Step 17: Octanoyl-CoA => trans-Oct-2-enoyl-CoA. Octanoyl-CoA + FAD <=> trans-Oct-2-enoyl-CoA + FADH2 (R03777, EC 1.3.3.6). Catalysed by acyl-CoA oxidase: U2H20_09360.
Step 18: trans-Oct-2-enoyl-CoA <=> (S)-3-Hydroxyoctanoyl-CoA. Reaction R04746. No gene is listed for this step.
Step 19: (S)-3-Hydroxyoctanoyl-CoA <=> 3-Oxooctanoyl-CoA. Reaction R04745. No gene is listed for this step.
Step 20: 3-Oxooctanoyl-CoA <=> Hexanoyl-CoA + Acetyl-CoA. Hexanoyl-CoA + Acetyl-CoA <=> CoA + 3-Oxooctanoyl-CoA (R04747, EC 2.3.1.16). Catalysed by acetyl-CoA acyltransferase: U2H20_02230, U2H20_05760.
Step 21: Hexanoyl-CoA => trans-Hex-2-enoyl-CoA. Hexanoyl-CoA + FAD <=> trans-Hex-2-enoyl-CoA + FADH2 (R04751, EC 1.3.3.6). Catalysed by acyl-CoA oxidase: U2H20_09360.
Step 22: trans-Hex-2-enoyl-CoA <=> (S)-Hydroxyhexanoyl-CoA. Reaction R04749. No gene is listed for this step.
Step 23: (S)-Hydroxyhexanoyl-CoA <=> 3-Oxohexanoyl-CoA. Reaction R04748. No gene is listed for this step.
Step 24: 3-Oxohexanoyl-CoA <=> Butanoyl-CoA + Acetyl-CoA. Acetyl-CoA + Butanoyl-CoA <=> CoA + 3-Oxohexanoyl-CoA (R01177, EC 2.3.1.16, 2.3.1.9). Catalysed by acetyl-CoA C-acetyltransferase: U2H20_03335; acetyl-CoA acyltransferase: U2H20_02230, U2H20_05760.
Step 25: Butanoyl-CoA => Crotonoyl-CoA. Butanoyl-CoA + FAD <=> FADH2 + Crotonoyl-CoA (R01175, EC 1.3.3.6). Catalysed by acyl-CoA oxidase: U2H20_09360.
Step 26: Crotonoyl-CoA <=> (S)-3-Hydroxybutanoyl-CoA. Reaction R03026. No gene is listed for this step.
Step 27: (S)-3-Hydroxybutanoyl-CoA <=> Acetoacetyl-CoA. Reaction R01975. No gene is listed for this step.
Step 28: Acetoacetyl-CoA <=> Acetyl-CoA. 2 Acetyl-CoA <=> CoA + Acetoacetyl-CoA (R00238, EC 2.3.1.16, 2.3.1.9). Catalysed by acetyl-CoA C-acetyltransferase: U2H20_03335; acetyl-CoA acyltransferase: U2H20_02230, U2H20_05760.

## Further reactions
  Hexadecanoic acid <=> Palmitoyl-CoA. ATP + Hexadecanoic acid + CoA <=> AMP + Palmitoyl-CoA + Diphosphate (R01280, EC 6.2.1.3). Catalysed by long-chain-fatty-acid---CoA ligase: U2H20_03290.
  Glutaryl-CoA => Crotonoyl-CoA. Glutaryl-CoA + FAD <=> FADH2 + Crotonoyl-CoA + CO2 (R02487, EC 1.3.8.6). Catalysed by glutaryl-CoA dehydrogenase: U2H20_11280.
  Aldehyde <=> Fatty acid. Aldehyde + NAD+ + H2O <=> Fatty acid + NADH + H+ (R00631, EC 1.2.1.3). Catalysed by aldehyde dehydrogenase (NAD+): U2H20_00890.

## Modules complete in this genome
  beta-Oxidation, acyl-CoA synthesis (M00086)
